Organism: Paenibacillus flagellatus. Proteins placed by automatic annotation (unreviewed entries).

Member: glycine hydroxymethyltransferase (EC 2.1.2.1). Genes: glyA (DLM86_25885, A0A2V5K0G1)
  (6R)-5,10-methylene-5,6,7,8-tetrahydrofolate + glycine + H2O = (6S)-5,6,7,8-tetrahydrofolate + L-serine [RHEA:15481]
Member: methylenetetrahydrofolate dehydrogenase (NADP(+)) (EC 1.5.1.5); methenyltetrahydrofolate cyclohydrolase (EC 3.5.4.9). Genes: folD (DLM86_10960, A0A2V5KK03)
  (6R)-5,10-methylene-5,6,7,8-tetrahydrofolate + NADP(+) = (6R)-5,10-methenyltetrahydrofolate + NADPH [RHEA:22812]
  (6R)-5,10-methenyltetrahydrofolate + H2O = (6R)-10-formyltetrahydrofolate + H(+) [RHEA:23700]
Other members. Genes: DLM86_12850 (A0A2V5KS37)

Pathway: tetrahydrofolate interconversion (one-carbon metabolism) in Paenibacillus flagellatus.
